Oxidative phosphorylation in Salipiger thiooxidans

Class: Energy metabolism. Proteins placed by automatic annotation (unreviewed entries).

Member: cytochrome-c oxidase (EC 7.1.1.9). Genes: SAMN04488105_101192 (A0A1G7ALL9), SAMN04488105_10652 (A0A1G7ET07), SAMN04488105_11746 (A0A1G7K4T5)
  4 Fe(II)-[cytochrome c] + O2 + 8 H(+)(in) = 4 Fe(III)-[cytochrome c] + 2 H2O + 4 H(+)(out) [RHEA:11436]
Other members. Genes: SAMN04488105_10655 (A0A1G7ET84)
